Path2Models BMID000000142439: Pyruvate metabolism
Organism: Pseudomonas poae RE*1-1-14
36 reactions and 49 genes.
The model assigns no subsystems; reactions are grouped by the KEGG pathway of their KEGG reaction, so a group may be only a fragment of its pathway. Arrows are two-way because the pipeline did not curate directions.

1. Acetyl-CoA:acetyl-CoA C-acetyltransferase, EC 2.3.1.16, 2.3.1.9
   CoA + acetoacetyl-CoA(4-) <-> 2 acetyl-CoA(4-)  (intracellular)
   Genes: H045_RS06275 [H045_06265] or H045_RS08595 [H045_08645] or H045_RS10090 [H045_10180] or H045_RS12540 [H045_12580] or H045_RS24000 [H045_23970]

2. acetyl-CoA:enzyme N6-(dihydrolipoyl)lysine S-acetyltransferase, EC 2.3.1.12
   dihydrolipoylprotein + acetyl-CoA(4-) <-> CoA + [Dihydrolipoyllysine-residue acetyltransferase] S-acetyldihydrolipoyllysine  (intracellular)
   Genes: aceF [H045_23160] or lpdA [H045_05325] or lpdA [H045_11890] or aceE [H045_23165]

3. R03270, EC 1.2.4.1
   H(+) + [Dihydrolipoyllysine-residue acetyltransferase] S-acetyldihydrolipoyllysine + Thiamine diphosphate <-> 2-Hydroxyethyl-ThPP + Enzyme N6-(lipoyl)lysine  (intracellular)
   Genes: aceE [H045_23165] or lpdA [H045_05325] or lpdA [H045_11890] or aceF [H045_23160]

4. pyruvate:thiamin diphosphate acetaldehydetransferase (decarboxylating), EC 1.2.4.1, 2.2.1.6, 4.1.1.1
   H(+) + H(+) + pyruvate + Thiamine diphosphate <-> CO(2) + 2-Hydroxyethyl-ThPP  (intracellular)
   Genes: aceE [H045_23165] or H045_RS07735 [H045_07745] or ilvN [H045_16665] or H045_RS16645 [H045_16670] or lpdA [H045_05325] or lpdA [H045_11890] or aceF [H045_23160]

5. ATP:oxaloacetate carboxy-lyase (transphosphorylating;phosphoenolpyruvate-forming), EC 4.1.1.49
   CO(2) + ADP + phosphoenolpyruvate <-> ATP + oxaloacetate  (intracellular)
   Genes: H045_RS22240 [H045_22220] or ppc [H045_03020]

6. Pyruvate:carbon-dioxide ligase (ADP-forming), EC 6.4.1.1
   pyruvate + ATP + bicarbonate <-> H(+) + oxaloacetate + ADP + phosphate  (intracellular)
   Genes: oadA [H045_20710] or H045_RS20715 [H045_20715]

7. phosphate:oxaloacetate carboxy-lyase (adding phosphate;phosphoenolpyruvate-forming), EC 4.1.1.31
   H(+) + oxaloacetate + phosphate <-> CO(2) + H2O + phosphoenolpyruvate  (intracellular)
   Genes: ppc [H045_03020] or H045_RS22240 [H045_22220]

8. (S)-Malate:NADP+ oxidoreductase(oxaloacetate-decarboxylating), EC 1.1.1.38, 1.1.1.39, 1.1.1.40, 4.1.1.3
   CO(2) + pyruvate + NADPH <-> NADP(+) + (S)-malate  (intracellular)
   Genes: H045_RS22920 [H045_22905]

9. (S)-malate hydro-lyase (fumarate-forming), EC 4.2.1.2
   H2O + fumarate(2-) <-> (S)-malate  (intracellular)
   Genes: H045_RS01155 [H045_01140] or H045_RS12530 [H045_12570] or H045_RS15575 [H045_15630]

10. (S)-Malate:(acceptor) oxidoreductase, EC 1.1.5.4, 1.1.99.16
   H(+) + FAD + (S)-malate <-> H(+) + FADH2 + oxaloacetate  (intracellular)
   Genes: mqo [H045_01285] or mqo [H045_04470]

11. (S)-Lactate:oxaloacetate oxidoreductase, EC 1.1.99.7
   pyruvate + (S)-malate <-> (S)-lactate + oxaloacetate  (intracellular)
   Genes: lldD [H045_12505]

12. (S)-Lactate:ferricytochrome-c 2-oxidoreductase, EC 1.1.2.3
   2 H(+) + pyruvate + 2 ferrocytochrome c <-> (S)-lactate + 2 ferricytochrome c  (intracellular)
   Genes: lldD [H045_12505]

13. (S)-Lactate:NAD+ oxidoreductase, EC 1.1.1.27
   H(+) + NADH(2-) + pyruvate <-> (S)-lactate + NAD(+)  (intracellular)
   Genes: lldD [H045_12505]

14. Acetaldehyde:NAD+ oxidoreductase, EC 1.17.1.4, 1.2.1.18, 1.2.1.19, 1.2.1.21, 1.2.1.22, 1.2.1.24, 1.2.1.28, 1.2.1.3, 1.2.1.31, 1.2.1.32, 1.2.1.36, 1.2.1.39, 1.2.1.41, 1.2.1.46, 1.2.1.47, 1.2.1.48, 1.2.1.5, 1.2.1.69, 1.2.1.8, 1.5.1.12
   H2O + acetaldehyde + NAD(+) <-> 2 H(+) + NADH(2-) + acetate  (intracellular)
   Genes: H045_RS01050 [H045_01035] or exaC [H045_17605] or amaB [H045_23590]

15. pyruvate:ubiquinone oxidoreductase, EC 1.2.5.1
   H2O + pyruvate + Ubiquinone <-> CO(2) + acetate + Ubiquinol  (intracellular)
   Genes: poxB [H045_06940]

16. ATP:acetate adenylyltransferase, EC 6.2.1.1
   H(+) + acetate + ATP <-> diphosphate(3-) + acetyl AMP  (intracellular)
   Genes: H045_RS08585 [H045_08635] or acs [H045_14870]

17. acetyl adenylate:CoA acetyltransferase, EC 6.2.1.1
   H(+) + AMP + acetyl-CoA(4-) <-> CoA + acetyl AMP  (intracellular)
   Genes: H045_RS08585 [H045_08635] or acs [H045_14870]

18. Acetaldehyde:NADP+ oxidoreductase, EC 1.2.1.3, 1.2.1.4, 1.2.1.5
   H2O + NADP(+) + acetaldehyde <-> 2 H(+) + acetate + NADPH  (intracellular)
   Genes: H045_RS01050 [H045_01035] or exaC [H045_17605] or amaB [H045_23590]

19. Acetate:CoA ligase (ADP-forming), EC 6.2.1.13
   CoA + acetate + ATP <-> acetyl-CoA(4-) + ADP + phosphate  (intracellular)
   Genes: H045_RS08585 [H045_08635] or acs [H045_14870]

20. acetyl-CoA:3-methyl-2-oxobutanoate C-acetyltransferase (thioester-hydrolysing, carboxymethyl-forming), EC 2.3.3.13, 4.1.3.12
   H2O + acetyl-CoA(4-) + 3-methyl-2-oxobutanoate <-> H(+) + CoA + (2S)-2-isopropylmalate(2-)  (intracellular)
   Genes: leuA [H045_16120]

21. acetyl-CoA:phosphate acetyltransferase, EC 2.3.1.8
   CoA + acetyl phosphate(2-) <-> acetyl-CoA(4-) + phosphate  (intracellular)
   Genes: pta [H045_00640]

22. acetyl-CoA:glyoxylate C-acetyltransferase (thioester-hydrolysing, carboxymethyl-forming), EC 2.3.3.9, 4.1.3.2
   H2O + acetyl-CoA(4-) + glyoxylate <-> H(+) + CoA + (S)-malate  (intracellular)
   Genes: H045_RS18510 [H045_18485]

23. (S)-malate:NAD+ oxidoreductase (decarboxylating), EC 1.1.1.38, 1.1.1.39, 1.1.1.40, 4.1.1.3
   NAD(+) + (S)-malate <-> NADH(2-) + CO(2) + pyruvate  (intracellular)
   Genes: H045_RS22920 [H045_22905]

24. pyruvate:ferredoxin 2-oxidoreductase (CoA-acetylating), EC 1.2.7.-, 1.2.7.1
   H(+) + CO(2) + reduced ferredoxin + acetyl-CoA(4-) <-> CoA + oxidized ferredoxin + pyruvate  (intracellular)
   Genes: lpdA [H045_05325] or lpdA [H045_11890] or aceF [H045_23160] or aceE [H045_23165]

25. ATP:pyruvate 2-O-phosphotransferase, EC 2.7.1.40
   pyruvate + ATP <-> H(+) + ADP + phosphoenolpyruvate  (intracellular)
   Genes: pyk [H045_15620] or ndk [H045_16175] or ppsA [H045_13995]

26. ATP:pyruvate,water phosphotransferase, EC 2.7.9.2
   H2O + pyruvate + ATP <-> 2 H(+) + AMP + phosphoenolpyruvate + phosphate  (intracellular)
   Genes: ppsA [H045_13995] or pyk [H045_15620]

27. NTP:pyruvate O2-phosphotransferase, EC 2.7.1.40
   pyruvate + ribonucleoside triphosphate <-> ribonucleoside diphosphate + phosphoenolpyruvate  (intracellular)
   Genes: pyk [H045_15620] or ppsA [H045_13995]

28. GTP:oxaloacetate carboxy-lyase (adding GTP;phosphoenolpyruvate-forming), EC 4.1.1.32
   H(+) + oxaloacetate + GTP <-> CO(2) + GDP(2-) + phosphoenolpyruvate  (intracellular)
   Genes: ppc [H045_03020] or H045_RS22240 [H045_22220]

29. ITP:oxaloacetate carboxy-lyase (adding ITP; phosphoenolpyruvate-forming), EC 4.1.1.32, 4.1.1.49
   H(+) + CO(2) + phosphoenolpyruvate + IDP <-> ITP(3-) + oxaloacetate  (intracellular)
   Genes: ppc [H045_03020] or H045_RS22240 [H045_22220]

30. oxaloacetate carboxy-lyase (pyruvate-forming), EC 1.1.1.38, 1.1.1.40, 4.1.1.-, 4.1.1.3
   H(+) + oxaloacetate <-> CO(2) + pyruvate  (intracellular)
   Genes: oadA [H045_20710] or H045_RS20715 [H045_20715]

31. Acetyl-CoA:formate C-acetyltransferase, EC 1.97.1.4, 2.3.1.54
   CoA + pyruvate <-> acetyl-CoA(4-) + formate  (intracellular)
   Genes: lpdA [H045_05325] or lpdA [H045_11890] or aceF [H045_23160] or aceE [H045_23165]

32. Acetyl-CoA:carbon-dioxide ligase (ADP-forming), EC 6.4.1.2
   H(+) + malonyl-CoA(5-) + ADP + phosphate <-> acetyl-CoA(4-) + ATP + bicarbonate  (intracellular)
   Genes: H045_RS03215 [H045_03240] or accD [H045_12170] or accC [H045_23870] or accB [H045_23875] or H045_RS17040 [H045_17045]

33. enzyme N6-(dihydrolipoyl)lysine:NAD+ oxidoreductase, EC 1.8.1.4
   H(+) + NADH(2-) + Enzyme N6-(lipoyl)lysine <-> dihydrolipoylprotein + NAD(+)  (intracellular)
   Genes: lpdA [H045_05325] or lpdA [H045_11890] or H045_RS05265 [H045_05315] or odhB [H045_05320] or H045_RS11780 [H045_11875] or H045_RS11785 [H045_11880] or H045_RS11790 [H045_11885] or aceF [H045_23160] or aceE [H045_23165]

34. (R)-Lactaldehyde:NAD+ oxidoreductase, EC 1.1.1.21, 1.1.1.78, 1.1.1.79
   H(+) + NADH(2-) + methylglyoxal <-> NAD(+) + (R)-lactaldehyde  (intracellular)
   Genes: H045_RS13740 [H045_13805]

35. (R)-S-Lactoylglutathione methylglyoxal-lyase (isomerizing), EC 4.4.1.5
   methylglyoxal + glutathione <-> (R)-S-lactoylglutathionate(1-)  (intracellular)
   Genes: gloA [H045_08500]

36. Succinate:ubiquinone oxidoreductase, EC 1.3.5.1
   succinate(2-) + Ubiquinone <-> Ubiquinol + fumarate(2-)  (intracellular)
   Genes: sdhC [H045_05295] or sdhD [H045_05300] or sdhA [H045_05305] or H045_RS05260 [H045_05310]